Organism: Oryza brachyantha
Source: MapMan bin assignment (PLAZA 5.0)

Genes assigned to this bin (20):
- LOC102700706 (protein NUCLEAR FUSION DEFECTIVE 4-like)
- LOC102701295 (protein NUCLEAR FUSION DEFECTIVE 4-like)
- LOC102701471 (protein NUCLEAR FUSION DEFECTIVE 4)
- LOC102703921 (uncharacterized LOC102703921)
- LOC102705033 (uncharacterized LOC102705033)
- LOC102705308 (uncharacterized LOC102705308)
- LOC102706586 (protein NUCLEAR FUSION DEFECTIVE 4-like)
- LOC102712034 (protein NUCLEAR FUSION DEFECTIVE 4-like)
- LOC102714600 (protein NUCLEAR FUSION DEFECTIVE 4)
- LOC102716407 (protein NUCLEAR FUSION DEFECTIVE 4-like)
- LOC102719238 (uncharacterized LOC102719238)
- LOC102719372 (protein NUCLEAR FUSION DEFECTIVE 4-like)
- OB03G44500
- OB05G27660
- OB06G14710
- OB07G14230
- OB11G10220
- OB11G23410
- OB11G26830
- OB12G10500

MapMan bin: Solute transport > carrier-mediated transport > MFS superfamily > anion transporter (Fabaceae-N70)
Identifier: 24.2.2.16
Parent bin: Solute transport > carrier-mediated transport > MFS superfamily
